Organism: Utricularia gibba
Source: MapMan bin assignment (PLAZA 5.0)

Acetolactate synthase complex (3):
unitig_22.g5839 unitig_26.g9287 unitig_8.g3617

Reductoisomerase (1):
unitig_62.g23144

Dehydratase (1):
unitig_899.g15534

Valine/leucine/isoleucine aminotransferase (3):
unitig_736.g22612, unitig_899.g14593, unitig_748.g8381

Leucine (4):
unitig_736.g22485, unitig_52.g17677, unitig_62.g23356, unitig_899.g15440

MapMan bin: Amino acid metabolism > biosynthesis > pyruvate family > pyruvate-derived amino acids
Identifier: 4.1.3.2
Parent bin: Amino acid metabolism > biosynthesis > pyruvate family
Child terms with annotated genes: Amino acid metabolism > biosynthesis > pyruvate family > pyruvate-derived amino acids > acetolactate synthase complex (3); Amino acid metabolism > biosynthesis > pyruvate family > pyruvate-derived amino acids > ketol-acid reductoisomerase (1); Amino acid metabolism > biosynthesis > pyruvate family > pyruvate-derived amino acids > dihydroxy-acid dehydratase (1); Amino acid metabolism > biosynthesis > pyruvate family > pyruvate-derived amino acids > valine/leucine/isoleucine aminotransferase (3); Amino acid metabolism > biosynthesis > pyruvate family > pyruvate-derived amino acids > leucine (4)
